External stimuli response > pathogen > effector-triggered immunity (ETI) network > RIN4-RPM1 immune signalling > CC-NLR-type effector receptor (RPM1)
Davidia involucrata, MapMan bin assignment (PLAZA 5.0)

Identifier: 26.9.2.2.1
Parent bin: External stimuli response > pathogen > effector-triggered immunity (ETI) network > RIN4-RPM1 immune signalling

Genes assigned to this bin (8):
- Dinv22105
- Dinv20248
- Dinv22856
- Dinv31507
- Dinv22103
- Dinv16102
- Dinv22106
- Dinv26600
